Organism: Chondrus crispus
Source: MapMan bin assignment (Mercator4 X4, Ensembl Plants 39)

Genes assigned to this bin (1):
- CHC_T00009001001 (Kinesin-like)

MapMan bin: Cell cycle > mitosis and meiosis > chromosome segregation > Kinesin-13 microtubule destabilizing motor protein
Identifier: 13.3.3.3
Parent bin: Cell cycle > mitosis and meiosis > chromosome segregation
